CHRNB4
Organism: Canis lupus familiaris

Ligands in cell-cell communication lists:
SLURP2: listed by ConnectomeDB2025; inferred from the human pair; PMID 27485575